MapMan bin: Nutrient uptake > metal homeostasis > iron > chelation-based strategy uptake > ferric cation-chelator transporter (YSL)
Species: Vaccinium macrocarpon
Database: MapMan bin assignment (PLAZA 5.0)
Identifier: 25.4.2.2.2
Parent bin: Nutrient uptake > metal homeostasis > iron > chelation-based strategy uptake

Genes assigned to this bin (6):
vmacro11505, vmacro20430, vmacro08594, vmacro05973, vmacro20431, vmacro06419
